Organism: Cellulomonas terrae. Proteins placed by automatic annotation (unreviewed entries).

Other members. Genes: CTE05_03290 (A0A511JFM4)

Pathway: acetoin degradation (ketone degradation) in Cellulomonas terrae.
